Organism: Zea mays
Source: MapMan bin assignment (MapMan store resource 537)

Genes assigned to this bin (9):
LOC100282099, LOC100284987, LOC100283839, LOC100285355, LOC100280819, LOC100280799, LOC100282720, LOC100192789, LOC100283796

MapMan bin: Vesicle trafficking > multi-pathway trafficking regulation > vesicle tethering > RAB-GTPase membrane association > RAB-GDI displacement factor (GDF) activities > B-G-class Rab-GDF protein
Identifier: 22.5.2.4.3.2
Parent bin: Vesicle trafficking > multi-pathway trafficking regulation > vesicle tethering > RAB-GTPase membrane association > RAB-GDI displacement factor (GDF) activities
